Transport in unicellular cyanobacterium SU2
Subsystem of EMBL GEMs unicellular cyanobacterium SU2, a genome-scale metabolic model of unicellular cyanobacterium SU2. It holds 48 reactions and 56 genes.
The model file names no subsystems; reactions are grouped by the subsystem or pathway that their identifiers have in BiGG, VMH, KEGG or MetaCyc, so a group may be only a fragment of its pathway.

- 4-Aminobenzoate [extracellular space] <-> 4-Aminobenzoate [cytosol]. 4 aminobenzoate extracellular to cytosol, no gene assigned.
- Adenosine [extracellular space] + H+ [extracellular space] -> Adenosine [cytosol] + H+ [cytosol]. Adenosine transport in via proton symport, encoded by WP_085434940.1.
- ATP [cytosol] + H2O [cytosol] + L-Arabinose [extracellular space] -> ADP [cytosol] + L-Arabinose [cytosol] + H+ [cytosol] + Phosphate [cytosol]. L-arabinose transport via ABC system (EC 3.6.3.17), no gene assigned.
- ATP [cytosol] + Calcium [cytosol] + H2O [cytosol] -> ADP [cytosol] + H+ [cytosol] + Phosphate [cytosol] + Calcium [extracellular space]. Calcium efflux  via ABC system (EC 3.6.3, 3.6.3.8), encoded by WP_085435955.1.
- ATP [cytosol] + H2O [cytosol] + Choline [extracellular space] -> ADP [cytosol] + Choline [cytosol] + H+ [cytosol] + Phosphate [cytosol]. Choline transport via ABC system, encoded by WP_085433196.1 and WP_085435521.1.
- ATP [cytosol] + H2O [cytosol] + Choline sulfate [extracellular space] -> ADP [cytosol] + H+ [cytosol] + Phosphate [cytosol] + Choline sulfate [cytosol]. Choline sulfate transport in via ABC system, no gene assigned.
- H+ [cytosol] + 2 Chloride [extracellular space] <-> 2 Chloride [cytosol] + H+ [extracellular space]. Chloride transport via proton antiport (2:1) (periplasm), no gene assigned.
- ATP [cytosol] + Cu2+ [cytosol] + H2O [cytosol] -> ADP [cytosol] + H+ [cytosol] + Phosphate [cytosol] + Cu2+ [extracellular space]. Copper export via ATPase (EC 3.6.3.4), encoded by WP_085434891.1.
- Cytidine [extracellular space] + H+ [extracellular space] -> Cytidine [cytosol] + H+ [cytosol]. Cytidine transport in via proton symport, encoded by WP_085434940.1.
- D-Alanine [extracellular space] + H+ [extracellular space] <-> D-Alanine [cytosol] + H+ [cytosol]. D-alanine transport via proton symport, encoded by WP_085434273.1.
- Dodecanoate (n-C12:0) [periplasm] + H+ [periplasm] -> Dodecanoate (n-C12:0) [cytosol] + H+ [cytosol]. Dodecanoate transport via proton symport, no gene assigned.
- H+ [extracellular space] + Dextrin [extracellular space] -> H+ [cytosol] + Dextrin [cytosol]. Dextrin transport in via proton symport, no gene assigned.
- H+ [extracellular space] + D-Serine [extracellular space] <-> H+ [cytosol] + D-Serine [cytosol]. D-serine transport via proton symport, encoded by WP_085434273.1.
- ATP [cytosol] + H2O [cytosol] + Fe2+ [extracellular space] -> ADP [cytosol] + Fe2+ [cytosol] + H+ [cytosol] + Phosphate [cytosol]. Iron (II) transport via ABC system, encoded by WP_085432740.1 or WP_085435624.1 or WP_085436745.1.
- ATP [cytosol] + H2O [cytosol] + 2 Citrate [extracellular space] + Fe3+ [extracellular space] -> ADP [cytosol] + 2 Citrate [cytosol] + Fe3+ [cytosol] + H+ [cytosol] + Phosphate [cytosol]. Iron  III  dicitrate transport via ABC system, encoded by WP_085432700.1 and WP_085432706.1 and WP_085432707.1.
- Phosphoenolpyruvate [cytosol] + Galactitol [extracellular space] -> Galactitol 1-phosphate [cytosol] + Pyruvate [cytosol]. Galactitol transport via PEP:Pyr PTS, no gene assigned.
- ATP [cytosol] + H2O [cytosol] + L-Glutamate [extracellular space] -> ADP [cytosol] + L-Glutamate [cytosol] + H+ [cytosol] + Phosphate [cytosol]. L-glutamate transport via ABC system (EC 3.6.3.21), encoded by WP_085432829.1 and WP_085434335.1.
- ATP [cytosol] + H2O [cytosol] + Glycine [periplasm] -> ADP [cytosol] + Glycine [cytosol] + H+ [cytosol] + Phosphate [cytosol]. Glycine transport via ABC system, encoded by (WP_085433511.1 and WP_085433524.1 and WP_085433814.1 and WP_085436538.1) or (WP_085432856.1 and WP_085433216.1 and WP_085433251.1 and WP_085433851.1 and WP_085435222.1).
- Glycine betaine [extracellular space] + H+ [extracellular space] <-> Glycine betaine [cytosol] + H+ [cytosol]. Glycine betaine transport via proton symport, reversible, no gene assigned.
- H+ [periplasm] + Hexadecanoate (n-C16:0) [periplasm] -> H+ [cytosol] + Hexadecanoate (n-C16:0) [cytosol]. Hexadecanoate transport via proton symport, encoded by WP_085433145.1.
- H+ [extracellular space] + 4-Hydroxyphenylacetate [extracellular space] <-> H+ [cytosol] + 4-Hydroxyphenylacetate [cytosol]. Ydroxyphenylacetate transport in via proton symporter, no gene assigned.
- ATP [cytosol] + H2O [cytosol] + L-Isoleucine [extracellular space] -> ADP [cytosol] + H+ [cytosol] + L-Isoleucine [cytosol] + Phosphate [cytosol]. L-isoleucine transport via ABC system, no gene assigned.
- H+ [extracellular space] + Myo-Inositol [extracellular space] <-> H+ [cytosol] + Myo-Inositol [cytosol]. Inositol transport in via proton symport, no gene assigned.
- Potassium [extracellular space] -> Potassium [cytosol]. Potassium transport via uniport (facilitated diffusion), encoded by WP_085436289.1.
- ATP [cytosol] + H2O [cytosol] + Maltoheptaose [extracellular space] -> ADP [cytosol] + H+ [cytosol] + Maltoheptaose [cytosol] + Phosphate [cytosol]. MALTHPabc, no gene assigned.
- Magnesium [extracellular space] -> Magnesium [cytosol]. Magnesium transport in/out via permease (no H+), encoded by WP_085434348.1 or WP_085435700.1.
- ATP [cytosol] + H2O [cytosol] + Mn2+ [extracellular space] -> ADP [cytosol] + H+ [cytosol] + Mn2+ [cytosol] + Phosphate [cytosol]. Manganese transport via ABC system (EC 3.6.3.35), no gene assigned.
- 3 H+ [cytosol] + H2O [cytosol] + NADPH [cytosol] + CO2 [periplasm] + Plastoquinone [periplasm] -> Bicarbonate [cytosol] + NADP+ [cytosol] + 3 H+ [periplasm] + Plastoquinol [periplasm]. Active co2 transporter facilitator (periplasm), encoded by WP_085432503.1 and WP_085432589.1 and WP_085432859.1 and WP_085432860.1 and WP_085432861.1 and WP_085432862.1 and WP_085432897.1 and WP_085433735.1 and WP_085433736.1 and WP_085433737.1 and WP_085434066.1 and WP_085434067.1 and WP_085434068.1 and WP_085434771.1 and WP_085434949.1 and WP_085435660.1 and WP_085436560.1.
- H+ [periplasm] + Ammonium [periplasm] -> H+ [cytosol] + Ammonium [cytosol]. Ammonia ireversible transport (periplasm), encoded by WP_085434833.1.
- H+ [periplasm] + Undecaprenyl diphosphate galactose-rhamnose-mannose-abequose-acetyl [cytosol] -> H+ [cytosol] + Undecaprenyl diphosphate galactose-rhamnose-mannose-abequose-acetyl [periplasm]. O-antigen unit (O5) translocase, no gene assigned.
- Undecaprenyl diphosphate galactose-rhamnose-mannose-abequose-acetyl [periplasm] -> Undecaprenyl diphosphate galactose-rhamnose-mannose-abequose-acetyl [extracellular space]. O-antigen unit (O5) translocase, no gene assigned.
- H+ [periplasm] + Octadecanoate (n-C18:0) [periplasm] -> H+ [cytosol] + Octadecanoate (n-C18:0) [cytosol]. Octadecanoate transport via proton symport, no gene assigned.
- H+ [periplasm] + Octadecenoate (n-C18:1) [periplasm] -> H+ [cytosol] + Octadecenoate (n-C18:1) [cytosol]. Octadecenoate transport via proton symport, no gene assigned.
- ATP [cytosol] + H2O [cytosol] + Phosphate [extracellular space] -> ADP [cytosol] + H+ [cytosol] + 2 Phosphate [cytosol]. Phosphate transport via ABC system (EC 3.6.3.27), encoded by WP_085435811.1.
- ATP [cytosol] + H2O [cytosol] + L-Proline [extracellular space] -> ADP [cytosol] + H+ [cytosol] + Phosphate [cytosol] + L-Proline [cytosol]. L-proline transport via ABC system, encoded by WP_085433196.1 and WP_085435521.1.
- H+ [extracellular space] + O-Phospho-L-serine [extracellular space] <-> H+ [cytosol] + O-Phospho-L-serine [cytosol]. O Phospho L serine transport in via proton symport, no gene assigned.
- ATP [cytosol] + H2O [cytosol] + L-Serine [periplasm] -> ADP [cytosol] + H+ [cytosol] + Phosphate [cytosol] + L-Serine [cytosol]. L-serine transport via ABC system (periplasm), encoded by WP_085432856.1 and WP_085433216.1 and WP_085433251.1 and WP_085433851.1 and WP_085435222.1.
- H+ [extracellular space] + Sulfate [extracellular space] -> H+ [cytosol] + Sulfate [cytosol]. Sulfate transport in via proton symport, encoded by WP_085432549.1.
- Sulfur [extracellular space] <-> Sulfur [cytosol]. Sulfur diffusion, spontaneous (no gene).
- ATP [cytosol] + H2O [cytosol] + Sucrose [periplasm] -> ADP [cytosol] + H+ [cytosol] + Phosphate [cytosol] + Sucrose [cytosol]. Sucrose ABC transporter (periplasm), encoded by WP_085433060.1 and WP_085433061.1 and WP_085433062.1 and WP_085433063.1.
- H+ [extracellular space] + Thymidine [extracellular space] -> H+ [cytosol] + Thymidine [cytosol]. Thymidine transport in via proton symport, encoded by WP_085434940.1.
- H+ [extracellular space] + Thymine [extracellular space] <-> H+ [cytosol] + Thymine [cytosol]. Thymine transport inout via proton symport, no gene assigned.
- H+ [periplasm] + Tetradecanoate (n-C14:0) [periplasm] -> H+ [cytosol] + Tetradecanoate (n-C14:0) [cytosol]. Tetradecanoate transport via proton symport, no gene assigned.
- H+ [extracellular space] + Uracil [extracellular space] -> H+ [cytosol] + Uracil [cytosol]. Uracil transport in via proton symport, encoded by WP_085435663.1.
- ATP [cytosol] + H2O [cytosol] + Co2+ [extracellular space] -> ADP [cytosol] + Co2+ [cytosol] + H+ [cytosol] + Phosphate [cytosol]. Cobalt transport via ABC system, encoded by WP_085434481.1 and WP_085434482.1 and WP_085434544.1.
- Co2+ [cytosol] <-> Co2+ [extracellular space]. Cobalt (Co+2) transport via diffusion (extracellular to cytoplasm), encoded by WP_085434348.1.
- H+ [extracellular space] + Nitrite [extracellular space] <-> H+ [cytosol] + Nitrite [cytosol]. Nitrite transport in via proton symport, reversible, no gene assigned.
- Nitrite [cytosol] + Nitrate [extracellular space] -> Nitrate [cytosol] + Nitrite [extracellular space]. Nitrate transport in via nitrite antiport, encoded by WP_085433718.1.

Genes: WP_085434940.1, WP_085435955.1, WP_085433196.1, WP_085435521.1, WP_085434481.1, WP_085434482.1, WP_085434544.1, WP_085434348.1, WP_085434891.1, WP_085434273.1, WP_085432740.1, WP_085435624.1, WP_085436745.1, WP_085432700.1, WP_085432706.1, WP_085432707.1, WP_085432829.1, WP_085434335.1, WP_085433511.1, WP_085433524.1, WP_085433814.1, WP_085436538.1, WP_085432856.1, WP_085433216.1, WP_085433251.1, WP_085433851.1, WP_085435222.1, WP_085433145.1, WP_085436289.1, WP_085435700.1, WP_085432503.1, WP_085432589.1, WP_085432859.1, WP_085432860.1, WP_085432861.1, WP_085432862.1, WP_085432897.1, WP_085433735.1, WP_085433736.1, WP_085433737.1, WP_085434066.1, WP_085434067.1, WP_085434068.1, WP_085434771.1, WP_085434949.1, WP_085435660.1, WP_085436560.1, WP_085434833.1, WP_085433718.1, WP_085435811.1, WP_085432549.1, WP_085433060.1, WP_085433061.1, WP_085433062.1, WP_085433063.1, WP_085435663.1